Organism: Janibacter hoylei PVAS-1. Proteins placed by automatic annotation (unreviewed entries).

Member: phosphatidylglycerol--prolipoprotein diacylglyceryl transferase (EC 2.5.1.145). Genes: lgt (CWN80_14560, K1E0X5)
  L-cysteinyl-[prolipoprotein] + a 1,2-diacyl-sn-glycero-3-phospho-(1'-sn-glycerol) = an S-1,2-diacyl-sn-glyceryl-L-cysteinyl-[prolipoprotein] + sn-glycerol 1-phosphate + H(+) [RHEA:56712]

Pathway: lipoprotein biosynthesis (diacylglyceryl transfer) (protein modification) in Janibacter hoylei PVAS-1.
